Organism: Vaccinium macrocarpon
Source: MapMan bin assignment (PLAZA 5.0)

Genes assigned to this bin (1):
- vmacro18755

MapMan bin: Protein modification > glycosylation > N-linked glycosylation > complex N-glycan maturation > class-I alpha-mannosidase I
Identifier: 18.1.1.6.3
Parent bin: Protein modification > glycosylation > N-linked glycosylation > complex N-glycan maturation
